Organism: Solanum lycopersicum
Source: MapMan bin assignment (MapMan store resource 539)

Component (1):
LOC101251806

Component (1):
LOC101261303

Component (1):
- LOC101246276 (uncharacterized LOC101246276)

MapMan bin: RNA processing > RNA modification > tRNA maturation > tRNA methylation > TRM7-TRM732/TRM734 tRNA cytidine/guanine-methyltransferase complex
Identifier: 16.2.4.12.2
Parent bin: RNA processing > RNA modification > tRNA maturation > tRNA methylation
Child terms with annotated genes: RNA processing > RNA modification > tRNA maturation > tRNA methylation > TRM7-TRM732/TRM734 tRNA cytidine/guanine-methyltransferase complex > component TRM7 (1); RNA processing > RNA modification > tRNA maturation > tRNA methylation > TRM7-TRM732/TRM734 tRNA cytidine/guanine-methyltransferase complex > component TRM732 (1); RNA processing > RNA modification > tRNA maturation > tRNA methylation > TRM7-TRM732/TRM734 tRNA cytidine/guanine-methyltransferase complex > component TRM734 (1)
